A KEGG organism pathway
Organism: Pyruvatibacter mobilis (Prokaryotes > Bacteria > Alphaproteobacteria > Pyruvatibacter)
Genes are placed on KEGG's reference pathway by orthology. The organism may not use every step.

## Reaction sequence 1 (genes listed for only part of it)
Step 1: 5-Phospho-alpha-D-ribose 1-diphosphate <=> 1-(5-Phospho-D-ribosyl)-ATP. 1-(5-Phospho-D-ribosyl)-ATP + Diphosphate <=> ATP + 5-Phospho-alpha-D-ribose 1-diphosphate (R01071, EC 2.4.2.17). Catalysed by ATP phosphoribosyltransferase: HG718_10585; ATP phosphoribosyltransferase regulatory subunit: HG718_10590.
Step 2: 1-(5-Phospho-D-ribosyl)-ATP => Phosphoribosyl-AMP. 1-(5-Phospho-D-ribosyl)-ATP + H2O <=> Phosphoribosyl-AMP + Diphosphate (R04035, EC 3.6.1.31). Catalysed by phosphoribosyl-ATP pyrophosphohydrolase: HG718_13420.
Step 3: Phosphoribosyl-AMP => 5-(5-Phospho-D-ribosylaminoformimino)-1-(5-phosphoribosyl)-imidazole-4-carboxamide. Phosphoribosyl-AMP + H2O <=> 5-(5-Phospho-D-ribosylaminoformimino)-1-(5-phosphoribosyl)-imidazole-4-carboxamide (R04037, EC 3.5.4.19). Catalysed by phosphoribosyl-AMP cyclohydrolase: hisI (HG718_04610).
Step 4: 5-(5-Phospho-D-ribosylaminoformimino)-1-(5-phosphoribosyl)-imidazole-4-carboxamide <=> N-(5'-Phospho-D-1'-ribulosylformimino)-5-amino-1-(5''-phospho-D-ribosyl)-4-imidazolecarboxamide (R04640, EC 5.3.1.16). Catalysed by phosphoribosylformimino-5-aminoimidazole carboxamide ribotide isomerase: hisA (HG718_13440).
Step 5: N-(5'-Phospho-D-1'-ribulosylformimino)-5-amino-1-(5''-phospho-D-ribosyl)-4-imidazolecarboxamide => D-erythro-1-(Imidazol-4-yl)glycerol 3-phosphate. N-(5'-Phospho-D-1'-ribulosylformimino)-5-amino-1-(5''-phospho-D-ribosyl)-4-imidazolecarboxamide + L-Glutamine <=> D-erythro-1-(Imidazol-4-yl)glycerol 3-phosphate + 1-(5'-Phosphoribosyl)-5-amino-4-imidazolecarboxamide + L-Glutamate (R04558, EC 4.3.2.10). Catalysed by imidazole glycerol-phosphate synthase subunit HisF: hisF (HG718_13430), hisF (HG718_15495); imidazole glycerol-phosphate synthase subunit HisH: hisH (HG718_13445), hisH (HG718_15500).
Step 6: D-erythro-1-(Imidazol-4-yl)glycerol 3-phosphate => 3-(Imidazol-4-yl)-2-oxopropyl phosphate. D-erythro-1-(Imidazol-4-yl)glycerol 3-phosphate <=> 3-(Imidazol-4-yl)-2-oxopropyl phosphate + H2O (R03457, EC 4.2.1.19). Catalysed by imidazoleglycerol-phosphate dehydratase: hisB (HG718_13450).
Step 7: 3-(Imidazol-4-yl)-2-oxopropyl phosphate <=> L-Histidinol phosphate. L-Histidinol phosphate + 2-Oxoglutarate <=> 3-(Imidazol-4-yl)-2-oxopropyl phosphate + L-Glutamate (R03243, EC 2.6.1.9). Catalysed by histidinol-phosphate aminotransferase: HG718_00215.
Step 8: L-Histidinol phosphate => L-Histidinol. Reaction R03013. No gene is listed for this step.
Step 9: L-Histidinol => L-Histidinal. L-Histidinol + NAD+ <=> L-Histidinal + NADH + H+ (R03012, EC 1.1.1.23). Catalysed by histidinol dehydrogenase: hisD (HG718_10940).
Step 10: L-Histidinal => L-Histidine. L-Histidinal + H2O + NAD+ <=> L-Histidine + NADH + H+ (R01163, EC 1.1.1.23). Catalysed by histidinol dehydrogenase: hisD.

## Further reactions
* L-Histidine => Hercynine. L-Histidine + 3 S-Adenosyl-L-methionine + H+ <=> Hercynine + 3 S-Adenosyl-L-homocysteine (R01169, EC 2.1.1.44). Catalysed by L-histidine Nalpha-methyltransferase: egtD (HG718_15000).
* Imidazole-4-acetaldehyde => Imidazole-4-acetate. Imidazole-4-acetaldehyde + NAD+ + H2O <=> Imidazole-4-acetate + NADH + H+ (R04065, EC 1.2.1.3). Catalysed by aldehyde dehydrogenase (NAD+): HG718_10965.
* N-Methylhistamine => Methylimidazole acetaldehyde. N-Methylhistamine + H2O + Oxygen <=> Methylimidazole acetaldehyde + Ammonia + Hydrogen peroxide (R04674, EC 1.4.3.4). Catalysed by monoamine oxidase: HG718_02460.

The pathway described above: Histidine metabolism - Pyruvatibacter mobilis
KEGG pathway pmob00340
Class: Metabolism > Amino acid metabolism
